Carbohydrate metabolism > starch metabolism > degradation > dephosphorylation > alpha-amylase-binding scaffold protein (LSF1)
Schrenkiella parvula, MapMan bin assignment (PLAZA 5.0)

Identifier: 3.2.3.2.3
Parent bin: Carbohydrate metabolism > starch metabolism > degradation > dephosphorylation

Genes assigned to this bin (1):
- Sp3g00560
